Malonyl-CoA biosynthesis in Marinilactibacillus piezotolerans

Class: Lipid metabolism. Proteins placed by automatic annotation (unreviewed entries).

Sub-pathway: malonyl-CoA from acetyl-CoA
Step 1 of 1: biotin carboxylase (EC 6.3.4.14). Genes: SAMN04488569_1001152 (A0A1I3UYD4)
  N(6)-biotinyl-L-lysyl-[protein] + hydrogencarbonate + ATP = N(6)-carboxybiotinyl-L-lysyl-[protein] + ADP + phosphate + H(+) [RHEA:13501]
Step 1 of 1: acetyl-CoA carboxytransferase (EC 2.1.3.15). Genes: accD (SAMN04488569_1001151, A0A1I3UU32), SAMN04488569_1001150 (A0A1I3UVQ6)
  N(6)-carboxybiotinyl-L-lysyl-[protein] + acetyl-CoA = N(6)-biotinyl-L-lysyl-[protein] + malonyl-CoA [RHEA:54728]
